Organism: Rhizobium sophoriradicis. Proteins placed by automatic annotation (unreviewed entries).

Sub-pathway: FAD from FMN
Step 1 of 1: FAD synthase (EC 2.7.7.2); riboflavin kinase (EC 2.7.1.26). Genes: CPT34_09550 (A0A2A5KX56)
  FMN + ATP + H(+) = FAD + diphosphate [RHEA:17237]
  riboflavin + ATP = FMN + ADP + H(+) [RHEA:14357]

Pathway: FAD biosynthesis (cofactor biosynthesis) in Rhizobium sophoriradicis.
